Peptidoglycan biosynthesis in Rhodococcus xishaensis

Class: Cell wall biogenesis. Proteins placed by automatic annotation (unreviewed entries).

Member: D-alanine--D-alanine ligase (EC 6.3.2.4). Genes: ddl (EGT50_02110, A0A3S3B890)
  2 D-alanine + ATP = D-alanyl-D-alanine + ADP + phosphate + H(+) [RHEA:11224]
Member: UDP-N-acetylmuramate dehydrogenase (EC 1.3.1.98). Genes: murB (EGT50_13185, A0A438AR38)
  UDP-N-acetyl-alpha-D-muramate + NADP(+) = UDP-N-acetyl-3-O-(1-carboxyvinyl)-alpha-D-glucosamine + NADPH + H(+) [RHEA:12248]
Member: UDP-N-acetylmuramoyl-L-alanine--D-glutamate ligase (EC 6.3.2.9). Genes: murD (EGT50_03620, A0A438B4K2)
  UDP-N-acetyl-alpha-D-muramoyl-L-alanine + D-glutamate + ATP = UDP-N-acetyl-alpha-D-muramoyl-L-alanyl-D-glutamate + ADP + phosphate + H(+) [RHEA:16429]
Member: UDP-N-acetylglucosamine 1-carboxyvinyltransferase (EC 2.5.1.7). Genes: murA (EGT50_07525, A0A3S3CPM0)
  phosphoenolpyruvate + UDP-N-acetyl-alpha-D-glucosamine = UDP-N-acetyl-3-O-(1-carboxyvinyl)-alpha-D-glucosamine + phosphate [RHEA:18681]
Member: UDP-N-acetylmuramate--L-alanine ligase (EC 6.3.2.8). Genes: murC (EGT50_03635, A0A3S3BNV2)
  UDP-N-acetyl-alpha-D-muramate + L-alanine + ATP = UDP-N-acetyl-alpha-D-muramoyl-L-alanine + ADP + phosphate + H(+) [RHEA:23372]
Member: UDP-N-acetylmuramoyl-L-alanyl-D-glutamate--2,6-diaminopimelate ligase (EC 6.3.2.13). Genes: murE (EGT50_03605, A0A3S3AIU1)
  UDP-N-acetyl-alpha-D-muramoyl-L-alanyl-D-glutamate + meso-2,6-diaminopimelate + ATP = UDP-N-acetyl-alpha-D-muramoyl-L-alanyl-gamma-D-glutamyl-meso-2,6-diaminopimelate + ADP + phosphate + H(+) [RHEA:23676]
Member: peptidoglycan glycosyltransferase (EC 2.4.99.28). Genes: ftsW (EGT50_03625, A0A438B419)
  [GlcNAc-(1->4)-Mur2Ac(oyl-L-Ala-gamma-D-Glu-L-Lys-D-Ala-D-Ala)](n)-di-trans,octa-cis-undecaprenyl diphosphate + beta-D-GlcNAc-(1->4)-Mur2Ac(oyl-L-Ala-gamma-D-Glu-L-Lys-D-Ala-D-Ala)-di-trans,octa-cis-undecaprenyl diphosphate = [GlcNAc-(1->4)-Mur2Ac(oyl-L-Ala-gamma-D-Glu-L-Lys-D-Ala-D-Ala)](n+1)-di-trans,octa-cis-undecaprenyl diphosphate + di-trans,octa-cis-undecaprenyl diphosphate + H(+) [RHEA:23708]
Member: UDP-N-acetylmuramoyl-tripeptide--D-alanyl-D-alanine ligase (EC 6.3.2.10). Genes: murF (EGT50_03610, A0A3S3E4J0)
  D-alanyl-D-alanine + UDP-N-acetyl-alpha-D-muramoyl-L-alanyl-gamma-D-glutamyl-meso-2,6-diaminopimelate + ATP = UDP-N-acetyl-alpha-D-muramoyl-L-alanyl-gamma-D-glutamyl-meso-2,6-diaminopimeloyl-D-alanyl-D-alanine + ADP + phosphate + H(+) [RHEA:28374]
Member: phospho-N-acetylmuramoyl-pentapeptide-transferase (EC 2.7.8.13). Genes: mraY (EGT50_03615, A0A438B3U0)
  UDP-N-acetyl-alpha-D-muramoyl-L-alanyl-gamma-D-glutamyl-meso-2,6-diaminopimeloyl-D-alanyl-D-alanine + di-trans,octa-cis-undecaprenyl phosphate = di-trans,octa-cis-undecaprenyl diphospho-N-acetyl-alpha-D-muramoyl-L-alanyl-D-glutamyl-meso-2,6-diaminopimeloyl-D-alanyl-D-alanine + UMP [RHEA:28386]
Member: undecaprenyldiphospho-muramoylpentapeptide beta-N-acetylglucosaminyltransferase (EC 2.4.1.227). Genes: murG (EGT50_03630, A0A438B4L2)
  di-trans,octa-cis-undecaprenyl diphospho-N-acetyl-alpha-D-muramoyl-L-alanyl-D-glutamyl-meso-2,6-diaminopimeloyl-D-alanyl-D-alanine + UDP-N-acetyl-alpha-D-glucosamine = di-trans,octa-cis-undecaprenyl diphospho-[N-acetyl-alpha-D-glucosaminyl-(1->4)]-N-acetyl-alpha-D-muramoyl-L-alanyl-D-glutamyl-meso-2,6-diaminopimeloyl-D-alanyl-D-alanine + UDP + H(+) [RHEA:31227]
Member: lipid II isoglutaminyl synthase (glutamine-hydrolyzing) (EC 6.3.5.13); glutaminase (EC 3.5.1.2). Genes: gatD (EGT50_16545, A0A438AMZ8)
  beta-D-GlcNAc-(1->4)-Mur2Ac(oyl-L-Ala-gamma-D-Glu-L-Lys-D-Ala-D-Ala)-di-trans,octa-cis-undecaprenyl diphosphate + L-glutamine + ATP + H2O = beta-D-GlcNAc-(1->4)-Mur2Ac(oyl-L-Ala-D-isoglutaminyl-L-Lys-D-Ala-D-Ala)-di-trans,octa-cis-undecaprenyl diphosphate + L-glutamate + ADP + phosphate + H(+) [RHEA:57928]
  L-glutamine + H2O = L-glutamate + NH4(+) [RHEA:15889]
Member: lipid II isoglutaminyl synthase (glutamine-hydrolyzing) (EC 6.3.5.13). Genes: murT (EGT50_16550, A0A3S3DVW3)
  beta-D-GlcNAc-(1->4)-Mur2Ac(oyl-L-Ala-gamma-D-Glu-L-Lys-D-Ala-D-Ala)-di-trans,octa-cis-undecaprenyl diphosphate + L-glutamine + ATP + H2O = beta-D-GlcNAc-(1->4)-Mur2Ac(oyl-L-Ala-D-isoglutaminyl-L-Lys-D-Ala-D-Ala)-di-trans,octa-cis-undecaprenyl diphosphate + L-glutamate + ADP + phosphate + H(+) [RHEA:57928]
  beta-D-GlcNAc-(1->4)-Mur2Ac(oyl-L-Ala-gamma-D-Glu-L-Lys-D-Ala-D-Ala)-di-trans,octa-cis-undecaprenyl diphosphate + ATP = beta-D-GlcNAc-(1->4)-Mur2Ac(oyl-L-Ala-gamma-D-O-P-Glu-L-Lys-D-Ala-D-Ala)-di-trans,octa-cis-undecaprenyl diphosphate + ADP [RHEA:59488]
  beta-D-GlcNAc-(1->4)-Mur2Ac(oyl-L-Ala-gamma-D-O-P-Glu-L-Lys-D-Ala-D-Ala)-di-trans,octa-cis-undecaprenyl diphosphate + NH4(+) = beta-D-GlcNAc-(1->4)-Mur2Ac(oyl-L-Ala-D-isoglutaminyl-L-Lys-D-Ala-D-Ala)-di-trans,octa-cis-undecaprenyl diphosphate + phosphate + H(+) [RHEA:57932]
Other members. Genes: EGT50_02370 (A0A3S3B8B0), EGT50_10370 (A0A3S3CNJ6), EGT50_13180 (A0A438AR81)
